Organism: Dioscorea rotundata

Inferred computationally, by protein orthology, from the curated rice pathway; names of forms and residue numbers follow that pathway's proteins.

Steps:

Step 1: Pyridoxal kinase
Equation: ATP + PXL -> ADP + PXLP
Takes place in: cytosol
Catalysed by: LOC120280122, pyridoxal kinase activity (EC 2.7.1.35)
Where:
  PXL = pyridoxal
  PXLP = pyridoxal 5'-phosphate(2-)

Participating genes (1): LOC120280122

Name of the pathway: Pyridoxamine anabolism
Plant Reactome R-DRO-1119303

Parent pathway: Cofactor biosyntheses